Oxidoreductases: acting on the CH-NH2 group of donors (EC 1.4) in the metabolic network bigg_iJN1463 of Pseudomonas putida (strain ATCC 47054 / DSM 6125 / CFBP 8728 / NCIMB 11950 / KT2440)

- Glutamate dehydrogenase (NADP) (GLUDy): NADP(+) + L-glutamate + H2O <=> 2-oxoglutarate + NADPH + H(+) + NH4(+) [cytoplasm]. Genes: PP_0675. EC 1.4.1.4, 1.4.1.3
- Glutamate synthase (NADPH) (GLUSy): 2-oxoglutarate + NADPH + H(+) + L-glutamine => NADP(+) + 2 L-glutamate [cytoplasm]. Genes: PP_5076 and PP_5075. EC 1.4.1.13
- Glycine oxidase (GLYO1): glycine + O2 + H2O => glyoxylate + NH4(+) + H2O2 [cytoplasm]. Genes: PP_0612. EC 1.4.3.19
- Pyridoxine 5'-phosphate oxidase (PDX5POi): pyridoxine 5'-phosphate + O2 => pyridoxal 5'-phosphate + H2O2 [cytoplasm]. Genes: PP_1129. EC 1.4.3.5
- Pyridoxamine 5'-phosphate oxidase (PYAM5PO): pyridoxamine 5'-phosphate + O2 + H2O => pyridoxal 5'-phosphate + NH4(+) + H2O2 [cytoplasm]. Genes: PP_1129. EC 1.4.3.5
- Tryptamine:oxygen oxidoreductase(deaminating)(flavin-containing) (TRYPTAOX): O2 + tryptamine + H2O => indole-3-acetaldehyde + NH4(+) + H2O2 [cytoplasm]. Genes: PP_4983. EC 1.4.3.21, 1.4.3.4
- Valine dehydrogenase (VALDHr): NADH + H(+) + NH4(+) + 3-methyl-2-oxobutanoate <=> NAD(+) + L-valine + H2O [cytoplasm]. Genes: PP_4617. EC 1.4.1.9
- Glutamate dehydrogenase NAD (GLUDxi): NADH + 2-oxoglutarate + H(+) + NH4(+) <=> NAD(+) + L-glutamate + H2O [cytoplasm]. Genes: PP_2080. EC 1.4.1.2
- Gamma glutamyl putrescine oxidase (GGPTRCO): gamma-L-glutamylputrescine + O2 + H2O => 4-(gamma-L-glutamylamino)butanal + NH4(+) + H2O2 [cytoplasm]. Genes: PP_5273 or PP_4548 or PP_4020 or PP_3146 or PP_2448. EC 1.4.3.-, 1.4.3.M3
- D-Amino acid dehydrogenase (DAAD): D-alanine + FAD + H2O => FADH2 + 2 H(+) + pyruvate + NH4(+) [cytoplasm]. Genes: PP_4434 or PP_5270. EC 1.4.99.1
- L-aspartate oxidase (ASPO1): L-aspartate + O2 + H2O => oxaloacetate + NH4(+) + H2O2 [cytoplasm]. Genes: PP_1426. EC 1.4.3.16
- Valine dehydrogenase (ILEDHr_1): NADH + 3-methyl-2-oxopentanoate + H(+) + NH4(+) <=> L-isoleucine + NAD(+) + H2O [cytoplasm]. Genes: PP_4617. EC 1.4.1.20, 1.4.1.8
- L leucine dehydrogenase (LLEUDr): NADH + H(+) + 4-methyl-2-oxopentanoate + NH4(+) <=> L-leucine + NAD(+) + H2O [cytoplasm]. Genes: PP_4617. EC 1.4.1.9
- L-aspartate oxidase (ASPO6): L-aspartate + O2 => Iminoaspartate + H(+) + H2O2 [cytoplasm]. Genes: PP_1426. EC 1.4.3.16
- Aminoacetone:oxygen oxidoreductase(deaminating)(flavin-containing) (AACTOOR): aminoacetone + O2 + H2O => methylglyoxal + NH4(+) + H2O2 [cytoplasm]. EC 1.4.3.21
